Photosystem II in Occallatibacter riparius DSM 25168

Genome GCF_025264625.1 (Acidobacteriota); 1 of 26 orthologous groups present.

- PsbV, Photosystem II cytochrome c550, PsbV (COG5738): MOP44_RS17000 (WP_260791417.1, 99 aa)
Not found in this genome: PsbA (COG5716), PsbB (COG5717), PsbC (COG5718), PsbD (COG5719), PsbE (COG5720), PsbF (COG5721), PsbH (COG5722), PsbI (COG5723), PsbJ (COG5724), PsbK (COG5725), PsbL (COG5726), PsbM (COG5727), PsbN (COG5728), PsbO (COG5729), PsbP (COG5730), PsbT (COG5731), PsbW (COG5732), PsbX (COG5733), PsbY (COG5734), PsbZ (COG5735), Psb27 (COG5736), PsbU (COG5737), PsbQ (COG5739), THF1 (COG5740), Ycf12 (COG5741)
